Sopen09g027960 targets
Solanum pennellii, PlantRegMap

Method: promoter scan with the factor's binding motif, no further support

Genes with the motif in their promoter (735):
Sopen02g005960, Sopen09g015040, Sopen03g023730, Sopen12g028760, Sopen05g002860, Sopen11g010250, Sopen12g028750, Sopen12g005870, Sopen04g025970, Sopen04g004600, Sopen09g008590, Sopen07g021010, Sopen01g030880, Sopen03g021720, Sopen11g013540, Sopen05g033690, Sopen04g004300, Sopen09g022980, Sopen07g010820, Sopen06g010390, Sopen10g023630, Sopen08g027960, Sopen03g007690, Sopen05g027690, Sopen12g016390,
Sopen02g024800, Sopen02g006030, Sopen09g025090, Sopen06g030190, Sopen12g006920, Sopen07g021070, Sopen05g001150, Sopen01g006240, Sopen09g032360, Sopen03g023680, Sopen05g026700, Sopen06g010220, Sopen05g031990, Sopen12g030770, Sopen04g026840, Sopen10g033540, Sopen03g009220, Sopen06g033470, Sopen05g020670, Sopen02g029910, Sopen09g003800, Sopen04g018990, Sopen07g021880, Sopen01g025860, Sopen09g034970,
Sopen03g013790, Sopen05g009320, Sopen11g025760, Sopen09g018200, Sopen11g025410, Sopen05g013710, Sopen02g008820, Sopen06g035680, Sopen06g028200, Sopen08g019700, Sopen07g001480, Sopen09g032020, Sopen04g017990, Sopen10g025720, Sopen06g024550, Sopen08g021360, Sopen04g001050, Sopen07g003740, Sopen12g011250, Sopen04g001630, Sopen07g016880, Sopen03g038860, Sopen09g019780, Sopen11g014330, Sopen02g023840,
Sopen02g001810, Sopen08g017470, Sopen12g026210, Sopen06g023150, Sopen11g008920, Sopen04g027060, Sopen10g022100, Sopen09g023860, Sopen06g031800, Sopen01g052740, Sopen02g037490, Sopen06g014100, Sopen10g014510, Sopen08g028620, Sopen05g003480, Sopen09g010380, Sopen01g006180, Sopen08g014100, Sopen05g010480, Sopen01g017100, Sopen10g029260, Sopen07g014180, Sopen06g012770, Sopen08g026820, Sopen06g007510,
Sopen10g033440, Sopen06g026600, Sopen06g023860, Sopen10g023200, Sopen07g027670, Sopen12g005420, Sopen01g007790, Sopen04g017650, Sopen01g015700, Sopen07g022210, Sopen07g031650, Sopen06g005170, Sopen10g026560, Sopen10g023700, Sopen07g032720, Sopen11g010140, Sopen09g031970, Sopen03g026980, Sopen10g012640, Sopen09g032240, Sopen05g012190, Sopen12g026180, Sopen06g021010, Sopen02g030870, Sopen03g006610,
Sopen08g014320, Sopen05g033200, Sopen04g030150, Sopen03g015220, Sopen08g011350, Sopen07g001040, Sopen12g024300, Sopen09g017500, Sopen05g029730, Sopen03g041540, Sopen08g009370, Sopen06g012290, Sopen10g019120, Sopen03g039800, Sopen01g036030, Sopen09g021180, Sopen10g004340, Sopen05g020790, Sopen06g018910, Sopen04g020410, Sopen04g033020, Sopen10g031010, Sopen10g016500, Sopen10g020660, Sopen01g033780,
Sopen09g008220, Sopen03g016590, Sopen02g014180, Sopen03g024860, Sopen01g051750, Sopen05g013370, Sopen12g020950, Sopen06g025070, Sopen06g016480, Sopen02g023930, Sopen09g018540, Sopen06g035270, Sopen04g001040, Sopen09g022490, Sopen05g017240, Sopen08g021870, Sopen12g027350, Sopen02g014750, Sopen03g015210, Sopen10g021390, Sopen05g025400, Sopen08g004820, Sopen04g003190, Sopen09g005250, Sopen05g007090,
Sopen04g001080, Sopen08g030970, Sopen05g023900, Sopen06g017400, Sopen04g006360, Sopen01g003080, Sopen03g014340, Sopen05g028440, Sopen01g042390, Sopen01g008520, Sopen04g001670, Sopen04g007560, Sopen10g030000, Sopen04g031050, Sopen10g003000, Sopen07g002210, Sopen10g021580, Sopen05g024930, Sopen09g027800, Sopen01g047310, Sopen10g030150, Sopen10g023570, Sopen12g005520, Sopen02g026790, Sopen11g030050,
Sopen02g015780, Sopen10g029270, Sopen04g007630, Sopen03g012350, Sopen12g007690, Sopen04g001290, Sopen03g003660, Sopen07g007190, Sopen07g004610, Sopen05g028140, Sopen12g015780, Sopen11g021390, Sopen07g025970, Sopen10g027420, Sopen05g025000, Sopen05g016600, Sopen10g002390, Sopen12g010170, Sopen09g006420, Sopen04g003850, Sopen06g008890, Sopen01g019220, Sopen05g016430, Sopen05g011760, Sopen10g026650,
Sopen04g008330, Sopen00g006840, Sopen07g022030, Sopen06g026430, Sopen01g051710, Sopen06g018740, Sopen08g025620, Sopen10g006500, Sopen03g002470, Sopen05g016820, Sopen11g010340, Sopen11g016670, Sopen01g042200, Sopen08g006850, Sopen01g017790, Sopen04g028720, Sopen02g005090, Sopen04g013220, Sopen10g015530, Sopen10g018580, Sopen01g028570, Sopen03g014700, Sopen05g026710, Sopen02g008090, Sopen03g018260,
Sopen02g038930, Sopen06g012410, Sopen03g027380, Sopen12g021600, Sopen04g010580, Sopen10g010370, Sopen11g022510, Sopen10g025850, Sopen05g018250, Sopen07g032430, Sopen04g035520, Sopen02g029010, Sopen09g019070, Sopen10g030140, Sopen09g017560, Sopen06g019450, Sopen07g023400, Sopen05g009450, Sopen09g018020, Sopen07g001540, Sopen04g023370, Sopen03g012310, Sopen01g039710, Sopen06g005260, Sopen01g044540,
Sopen10g021570, Sopen01g045630, Sopen06g006260, Sopen08g027700, Sopen06g030390, Sopen02g008370, Sopen07g010350, Sopen02g032940, Sopen02g004440, Sopen01g024930, Sopen04g019560, Sopen06g011970, Sopen05g016390, Sopen03g014240, Sopen12g026240, Sopen07g017030, Sopen11g005140, Sopen11g025160, Sopen02g027000, Sopen01g053010, Sopen04g023740, Sopen10g017260, Sopen07g017620, Sopen10g016890, Sopen07g013950,
Sopen09g011930, Sopen02g008950, Sopen00g005590, Sopen07g025040, Sopen08g028630, Sopen01g014170, Sopen08g020070, Sopen12g025680, Sopen00g010910, Sopen04g014700, Sopen10g006250, Sopen02g009080, Sopen01g034420, Sopen07g006710, Sopen03g003900, Sopen03g037530, Sopen06g033590, Sopen08g010090, Sopen10g005660, Sopen10g014420, Sopen01g012600, Sopen01g052060, Sopen04g036130, Sopen05g014070, Sopen04g015800,
Sopen09g011540, Sopen05g005660, Sopen10g028690, Sopen12g033610, Sopen04g009500, Sopen06g011350, Sopen09g036510, Sopen02g030540, Sopen01g044290, Sopen02g037060, Sopen07g033430, Sopen04g001600, Sopen11g010540, Sopen12g033990, Sopen04g036520, Sopen03g022960, Sopen08g014960, Sopen08g014950, Sopen09g030310, Sopen06g033780, Sopen11g001560, Sopen12g033320, Sopen09g015590, Sopen01g023170, Sopen12g033420,
Sopen05g013990, Sopen10g007940, Sopen04g027420, Sopen04g006850, Sopen09g033290, Sopen05g028580, Sopen04g019080, Sopen08g020490, Sopen09g024440, Sopen02g035130, Sopen12g019860, Sopen05g017250, Sopen11g002100, Sopen03g018740, Sopen11g014170, Sopen04g027900, Sopen03g016540, Sopen04g001280, Sopen10g020180, Sopen04g003600, Sopen11g008010, Sopen08g019690, Sopen06g034510, Sopen10g019070, Sopen09g032470,
Sopen08g009930, Sopen04g008580, Sopen01g043340, Sopen07g019360, Sopen07g032240, Sopen01g020710, Sopen10g005940, Sopen04g010020, Sopen04g026820, Sopen01g008290, Sopen03g037280, Sopen04g028990, Sopen07g020030, Sopen08g029920, Sopen05g030620, Sopen03g010920, Sopen07g009830, Sopen06g030200, Sopen04g008430, Sopen09g022910, Sopen08g026780, Sopen09g026010, Sopen01g019660, Sopen02g001610, Sopen01g024110,
Sopen12g033260, Sopen10g022350, Sopen10g021590, Sopen08g015720, Sopen03g040310, Sopen12g031440, Sopen03g026580, Sopen01g014300, Sopen01g022720, Sopen06g018390, Sopen12g019690, Sopen07g034530, Sopen03g038830, Sopen05g003210, Sopen07g014200, Sopen03g034600, Sopen05g028220, Sopen10g015230, Sopen12g015060, Sopen11g003780, Sopen01g010870, Sopen10g004910, Sopen04g014520, Sopen07g012940, Sopen05g020190,
Sopen11g028040, Sopen06g034830, Sopen09g018240, Sopen07g016350, Sopen09g035840, Sopen10g014790, Sopen08g006660, Sopen09g010390, Sopen08g008310, Sopen10g030590, Sopen11g006900, Sopen04g036590, Sopen08g003810, Sopen08g004320, Sopen05g006730, Sopen07g027920, Sopen08g017480, Sopen10g015760, Sopen11g026420, Sopen09g008230, Sopen04g006720, Sopen01g003940, Sopen09g004390, Sopen11g015560, Sopen02g012920,
Sopen10g033070, Sopen11g029580, Sopen04g016250, Sopen07g033230, Sopen09g012660, Sopen04g001640, Sopen12g034590, Sopen11g028300, Sopen03g023370, Sopen12g027590, Sopen06g032790, Sopen01g050230, Sopen06g022080, Sopen01g045200, Sopen03g025530, Sopen11g011390, Sopen06g013550, Sopen11g005910, Sopen09g007460, Sopen05g023910, Sopen12g011260, Sopen06g023030, Sopen09g003300, Sopen05g014260, Sopen04g023870,
Sopen02g032970, Sopen01g017890, Sopen07g011650, Sopen07g019820, Sopen06g012850, Sopen06g018820, Sopen03g037620, Sopen01g046990, Sopen03g031640, Sopen11g011840, Sopen11g010320, Sopen04g017050, Sopen11g010550, Sopen05g013670, Sopen02g024090, Sopen05g011240, Sopen00g010080, Sopen04g014430, Sopen03g009560, Sopen03g019500, Sopen11g027940, Sopen03g028030, Sopen05g031810, Sopen01g024360, Sopen05g007840,
Sopen02g030800, Sopen12g027080, Sopen09g026570, Sopen00g001920, Sopen03g024450, Sopen08g029350, Sopen00g002220, Sopen06g002570, Sopen08g023180, Sopen06g024690, Sopen04g012260, Sopen10g017670, Sopen06g031700, Sopen12g017190, Sopen12g002990, Sopen01g047990, Sopen08g026310, Sopen04g020320, Sopen09g023830, Sopen02g006440, Sopen06g028640, Sopen10g009330, Sopen05g025530, Sopen00g010020, Sopen01g049330,
Sopen12g011830, Sopen01g017200, Sopen03g025210, Sopen05g023500, Sopen07g030460, Sopen09g025160, Sopen00g003760, Sopen06g014650, Sopen03g016310, Sopen05g015360, Sopen03g029730, Sopen08g027910, Sopen05g029150, Sopen11g015040, Sopen06g012810, Sopen03g018340, Sopen03g009400, Sopen10g017710, Sopen06g012680, Sopen02g038030, Sopen01g024450, Sopen09g024430, Sopen11g017290, Sopen03g010060, Sopen06g002630,
Sopen11g010900, Sopen01g045610, Sopen09g020760, Sopen09g017440, Sopen11g017600, Sopen11g029810, Sopen09g018890, Sopen03g014310, Sopen10g032470, Sopen06g001180, Sopen10g019720, Sopen10g004920, Sopen06g019910, Sopen08g018550, Sopen04g012520, Sopen00g011630, Sopen06g035770, Sopen02g029970, Sopen02g033700, Sopen10g026670, Sopen04g020670, Sopen01g006030, Sopen06g010070, Sopen06g034160, Sopen02g002750,
Sopen02g038610, Sopen03g005970, Sopen00g010890, Sopen07g016210, Sopen10g030430, Sopen02g002740, Sopen08g006390, Sopen01g014660, Sopen01g053930, Sopen01g052650, Sopen04g013990, Sopen08g009880, Sopen05g033570, Sopen08g030040, Sopen09g015050, Sopen04g013950, Sopen05g019990, Sopen12g001660, Sopen05g033000, Sopen04g031630, Sopen04g031610, Sopen10g027490, Sopen06g020840, Sopen06g011360, Sopen06g009930,
Sopen06g034990, Sopen11g030230, Sopen05g016830, Sopen01g046640, Sopen05g031120, Sopen03g015930, Sopen00g013980, Sopen03g039560, Sopen12g034050, Sopen05g002230, Sopen05g004250, Sopen09g023620, Sopen11g024570, Sopen05g015430, Sopen04g019030, Sopen05g029030, Sopen06g035510, Sopen08g002640, Sopen06g022070, Sopen06g020920, Sopen01g032860, Sopen06g011210, Sopen07g011830, Sopen06g013230, Sopen08g030380,
Sopen01g052670, Sopen07g031150, Sopen01g011030, Sopen01g051540, Sopen12g021180, Sopen07g013670, Sopen10g014830, Sopen01g040010, Sopen03g022920, Sopen07g016630, Sopen02g007300, Sopen01g020100, Sopen01g003640, Sopen06g007160, Sopen10g018120, Sopen01g042400, Sopen07g001550, Sopen07g010630, Sopen07g011730, Sopen07g005630, Sopen05g016870, Sopen04g033530, Sopen06g027470, Sopen03g005820, Sopen12g027890,
Sopen02g013690, Sopen11g027850, Sopen08g003700, Sopen09g012770, Sopen04g002790, Sopen03g040770, Sopen09g002950, Sopen10g005650, Sopen04g025940, Sopen11g028210, Sopen01g043300, Sopen04g003700, Sopen08g026380, Sopen11g022770, Sopen04g010190, Sopen10g032440, Sopen10g026640, Sopen06g014200, Sopen01g003450, Sopen08g029690, Sopen01g038550, Sopen09g019300, Sopen12g028790, Sopen07g018680, Sopen01g025550,
Sopen01g038870, Sopen00g002230, Sopen06g011180, Sopen01g048830, Sopen09g029020, Sopen09g034310, Sopen06g023710, Sopen01g026730, Sopen08g017460, Sopen04g010010, Sopen03g011000, Sopen08g025280, Sopen09g007250, Sopen03g032440, Sopen10g005690, Sopen10g013880, Sopen05g017720, Sopen07g031210, Sopen07g006190, Sopen08g008970, Sopen01g045620, Sopen06g008300, Sopen07g024800, Sopen09g009790, Sopen11g004960,
Sopen10g036040, Sopen10g024710, Sopen08g004020, Sopen03g012540, Sopen06g026790, Sopen09g015580, Sopen08g009730, Sopen03g035800, Sopen03g034130, Sopen11g013810, Sopen04g021900, Sopen01g043660, Sopen01g035570, Sopen10g023830, Sopen12g027990, Sopen07g016190, Sopen01g002700, Sopen11g009600, Sopen11g004200, Sopen01g047670, Sopen02g018950, Sopen10g029380, Sopen04g030260, Sopen01g007880, Sopen09g021280,
Sopen03g029790, Sopen06g010040, Sopen11g022690, Sopen00g013990, Sopen09g014490, Sopen04g002820, Sopen04g016960, Sopen06g013650, Sopen04g007280, Sopen05g010860
